Organism: Hypholoma sublateritium FD-334 SS-4. Proteins placed by automatic annotation (unreviewed entries).

Sub-pathway: nicotinate D-ribonucleotide from nicotinate
Step 1 of 1: nicotinate phosphoribosyltransferase (EC 6.3.4.21). Genes: HYPSUDRAFT_215503 (A0A0D2L7C7)
  5-phospho-alpha-D-ribose 1-diphosphate + nicotinate + ATP + H2O = nicotinate beta-D-ribonucleotide + ADP + phosphate + diphosphate [RHEA:36163]

Sub-pathway: quinolinate from L-kynurenine
Step 1 of 3: kynurenine 3-monooxygenase (EC 1.14.13.9). Genes: BNA4 (HYPSUDRAFT_131024, A0A0D2LIR4)
  L-kynurenine + NADPH + O2 + H(+) = 3-hydroxy-L-kynurenine + NADP(+) + H2O [RHEA:20545]
Step 2 of 3: kynureninase (EC 3.7.1.3). Genes: BNA5 (HYPSUDRAFT_35446, A0A0D2MU46)
  3-hydroxy-L-kynurenine + H2O = 3-hydroxyanthranilate + L-alanine + H(+) [RHEA:25143]
  L-kynurenine + H2O = anthranilate + L-alanine + H(+) [RHEA:16813]
Step 3 of 3: 3-hydroxyanthranilate 3,4-dioxygenase (EC 1.13.11.6). Genes: BNA1 (HYPSUDRAFT_205522, A0A0D2NNE8)
  3-hydroxyanthranilate + O2 = (2Z,4Z)-2-amino-3-carboxymuconate 6-semialdehyde [RHEA:17953]

Sub-pathway: nicotinate D-ribonucleotide from quinolinate
Step 1 of 1: nicotinate-nucleotide diphosphorylase (carboxylating) (EC 2.4.2.19). Genes: HYPSUDRAFT_196197 (A0A0D2N0G6)
  nicotinate beta-D-ribonucleotide + CO2 + diphosphate = quinolinate + 5-phospho-alpha-D-ribose 1-diphosphate + 2 H(+) [RHEA:12733]

Sub-pathway: deamido-NAD(+) from nicotinate D-ribonucleotide
Step 1 of 1: nicotinate-nucleotide adenylyltransferase (EC 2.7.7.18); nicotinamide-nucleotide adenylyltransferase (EC 2.7.7.1). Genes: HYPSUDRAFT_33297 (A0A0D2MXR2)
  nicotinate beta-D-ribonucleotide + ATP + H(+) = deamido-NAD(+) + diphosphate [RHEA:22860]
  beta-nicotinamide D-ribonucleotide + ATP + H(+) = diphosphate + NAD(+) [RHEA:21360]

Sub-pathway: NAD(+) from deamido-NAD(+) (L-Gln route)
Step 1 of 1: NAD(+) synthase (glutamine-hydrolyzing) (EC 6.3.5.1). Genes: HYPSUDRAFT_130191 (A0A0D2PHY3)
  deamido-NAD(+) + L-glutamine + ATP + H2O = L-glutamate + AMP + diphosphate + NAD(+) + H(+) [RHEA:24384]

Pathway: NAD(+) biosynthesis (cofactor biosynthesis) in Hypholoma sublateritium FD-334 SS-4.
